Cellular processes

Organism: Brassica juncea
Source: Plant Reactome R-BJU-2894886; GO: cellular process (GO:0009987)

Inferred computationally, by protein orthology, from the curated rice pathway; names of forms and residue numbers follow that pathway's proteins.

Child pathways:
- Cell cycle

Genes (sub-pathways included) (143): BjuA01g00870S, BjuA01g22700S, BjuA01g23490S, BjuA01g39930S, BjuA02g00650S, BjuA02g04890S, BjuA02g09310S, BjuA02g10950S, BjuA02g12360S, BjuA02g18400S, BjuA02g20290S, BjuA02g24610S, BjuA02g26500S, BjuA02g34400S, BjuA03g05980S, BjuA03g17410S, BjuA03g18220S, BjuA03g19040S, BjuA03g20090S, BjuA03g20760S, BjuA03g26230S, BjuA03g31600S, BjuA03g35310S, BjuA03g41180S, BjuA03g48850S, BjuA03g56920S, BjuA04g14260S, BjuA04g15900S, BjuA04g22920S, BjuA04g25310S, BjuA04g26620S, BjuA05g07130S, BjuA05g08230S, BjuA05g13170S, BjuA05g31960S, BjuA06g02830S, BjuA06g03970S, BjuA06g09140S, BjuA06g10650S, BjuA06g26360S, BjuA06g37430S, BjuA07g06400S, BjuA07g14240S, BjuA07g14420S, BjuA07g19610S, BjuA07g22300S, BjuA07g23680S, BjuA07g27750S, BjuA07g28510S, BjuA07g31220S, BjuA07g33480S, BjuA08g14440S, BjuA08g22880S, BjuA09g02720S, BjuA09g03100S, BjuA09g03420S, BjuA09g08380S, BjuA09g10660S, BjuA09g22430S, BjuA09g25000S, BjuA09g47660S, BjuA09g59090S, BjuA09g65010S, BjuA09g66760S, BjuA09g67430S, BjuA10g05080S, BjuA10g06750S, BjuA10g16040S, BjuA10g19530S, BjuA10g23720S, BjuA10g29050S, BjuB01g07080S, BjuB01g20350S, BjuB01g32990S, BjuB01g35180S, BjuB01g43670S, BjuB01g46230S, BjuB01g47610S, BjuB02g03090S, BjuB02g03920S, BjuB02g08300S, BjuB02g09080S, BjuB02g14060S, BjuB02g15130S, BjuB02g29160S, BjuB02g33910S, BjuB02g37710S, BjuB02g42060S, BjuB02g47500S, BjuB02g48340S, BjuB02g52780S, BjuB02g59210S, BjuB02g63950S, BjuB02g64720S, BjuB02g67130S, BjuB02g67460S, BjuB02g73420S, BjuB03g12300S, BjuB03g15940S, BjuB03g22410S, BjuB03g31360S, BjuB03g36260S, BjuB03g42170S, BjuB03g43320S, BjuB03g52750S, BjuB04g01090S, BjuB04g21300S, BjuB04g27620S, BjuB04g45450S, BjuB04g53370S, BjuB05g00170S, BjuB05g02320S, BjuB05g07680S, BjuB05g10460S, BjuB05g22590S, BjuB05g23850S, BjuB05g28120S, BjuB05g37180S, BjuB05g58450S, BjuB06g08860S, BjuB06g10760S, BjuB06g13980S, BjuB06g15550S, BjuB06g20410S, BjuB06g36570S, BjuB06g40650S, BjuB06g43960S, BjuB06g44180S, BjuB06g49900S, BjuB06g50960S, BjuB07g21170S, BjuB07g32230S, BjuB07g32300S, BjuB07g32720S, BjuB07g46990S, BjuB07g51130S, BjuB08g09850S, BjuB08g11300S, BjuB08g22760S, BjuB08g29730S, BjuB08g36190S, BjuB08g43880S, BjuB08g52350S